Organism: Candidatus Nanopelagicus limnae. Proteins placed by automatic annotation (unreviewed entries).

Sub-pathway: heme O from protoheme
Step 1 of 1: heme o synthase (EC 2.5.1.141). Genes: ctaB (B1s21122_00400, A0A249JWD2)
  heme b + (2E,6E)-farnesyl diphosphate + H2O = Fe(II)-heme o + diphosphate [RHEA:28070]

Pathway: heme O biosynthesis (porphyrin-containing compound metabolism) in Candidatus Nanopelagicus limnae.
